Pathway: Peroxisome - yeast - Wallemia mellicola
KEGG pathway wse04149
Organism: Wallemia mellicola (Eukaryotes > Fungi > Basidiomycetes > Wallemiomycetes)
Projected from a reference pathway through KEGG orthologs, so not all of it need apply to this organism.
Only part of this genome's gene assignments is listed here.
Class: Cellular Processes > Transport and catabolism

Peroxisomes are dynamic organelles essential for fatty acid beta-oxidation and hydrogen peroxide detoxification. Biogenesis occurs via two co-existing pathways. In growth and division, pre-existing peroxisomes import PMPs post-translationally from the cytosol, mainly via the Pex19-Pex3 system (direct pathway). Matrix proteins are imported via PTS1 (receptor Pex5) or PTS2 (Pex7 with co-receptor). Receptors recycle via mono-ubiquitination and the AAA ATPases Pex1/Pex6. Peroxisome elongation and fission are driven by the Pex11 family proteins, Fis1, and Dnm1. In de novo biogenesis (when peroxisomes are absent), certain PMPs insert into the ER (via Sec61 or GET pathway), sort to pre-peroxisomal ER domains, and bud as pre-peroxisomal vesicles (ppVs). Distinct ppV populations fuse to form import-competent peroxisomes. The Pex30 family proteins help regulate ER shaping and ppV formation. Pex11 and Pex30 family proteins also mediate peroxisome-organelle membrane contact sites. The system is highly flexible, allowing rapid adaptation to metabolic needs.

Genes:
- GPD1/GPD2 (WALSEDRAFT_33541): NAD-dependent glycerol-3-phosphate dehydrogenase [K00006; EC 1.1.1.8]
- WALSEDRAFT_31908: malate dehydrogenase [K00026; EC 1.1.1.37]
- WALSEDRAFT_61605: malate dehydrogenase [K00026; EC 1.1.1.37]
- WALSEDRAFT_28755: isocitrate dehydrogenase NADP-dependent [K00031; EC 1.1.1.42]
- WALSEDRAFT_59582: glutathione reductase [K00383; EC 1.8.1.7]
- WALSEDRAFT_61373: FAD/NAD(P)-binding domain-containing protein [K00486; EC 1.14.13.9]
- WALSEDRAFT_22383: acyltransferase ChoActase/COT/CPT [K00624; EC 2.3.1.7]
- WALSEDRAFT_30750: acyltransferase ChoActase/COT/CPT [K00624; EC 2.3.1.7]
- WALSEDRAFT_58999: acyltransferase ChoActase/COT/CPT [K00624; EC 2.3.1.7]
- WALSEDRAFT_59711: carnitine acetyltransferase [K00624; EC 2.3.1.7]
- WALSEDRAFT_32375: ATPase GET3 [K01551; EC 7.3.2.7, 7.3.-.-]
- WALSEDRAFT_60992: malate synthase [K01638; EC 2.3.3.9]
- WALSEDRAFT_34164: citrate synthase [K01647; EC 2.3.3.1]
- WALSEDRAFT_59020: homoaconitase [K01705; EC 4.2.1.36]
- WALSEDRAFT_33198: acetyl-CoA synthetase-like protein [K01897; EC 6.2.1.3]
- WALSEDRAFT_50428: hypothetical protein [K01897; EC 6.2.1.3]
- WALSEDRAFT_65849: catalase-domain-containing protein [K03781; EC 1.11.1.6]
- WALSEDRAFT_70784: mitochondrial carrier [K05863]
- WALSEDRAFT_34123: hypothetical protein [K06030; EC 3.6.5.-]
- WALSEDRAFT_33036: cytoplasm protein [K06944; EC 3.6.5.-]
- WALSEDRAFT_43371: protein translocase SEC6 [K07342]
- WALSEDRAFT_30751: thiolase [K07513; EC 2.3.1.16]
- WALSEDRAFT_61344: Pre protein translocase Sec Sec61-beta subunit [K09481]
- WALSEDRAFT_31680: SecY protein [K10956]
- WALSEDRAFT_58874: BRO1-domain-containing protein [K12200]
- WALSEDRAFT_37173: NAD(P)-binding protein [K13237; EC 1.3.1.124]
- WALSEDRAFT_56687: hypothetical protein [K13336]
- WALSEDRAFT_67176: AAA-domain-containing protein [K13338; EC 3.6.4.-]
- WALSEDRAFT_46991: AAA-domain-containing protein [K13339; EC 3.6.4.-]
- WALSEDRAFT_59129: TPR-like protein [K13342]
- WALSEDRAFT_60047: TPR-like protein [K13342]
- WALSEDRAFT_46040: hypothetical protein [K13343]
- WALSEDRAFT_35907: hypothetical protein [K13345]
- WALSEDRAFT_13720: mitochondrial carrier [K13354]
- WALSEDRAFT_33463: PLP-dependent transferase [K14454; EC 2.6.1.1]
- WALSEDRAFT_31106: NAD(P)-binding protein [K14729; EC 4.2.1.-, 1.1.1.-]
- WALSEDRAFT_33371: hypothetical protein [K17065; EC 3.6.5.5]
- WALSEDRAFT_17722: WD40 repeat-like protein [K17970]
